A KEGG organism pathway
Organism: Pseudothermotoga lettingae (Prokaryotes > Bacteria > Thermotogota > Pseudothermotoga)
Derived from the reference map by orthology, which does not show that the pathway is active here.

Reaction sequence 1 (genes listed for only part of it)
(1) Propanoyl-CoA => (S)-Methylmalonyl-CoA. Reaction R01859. No gene is listed for this step.
(2) (S)-Methylmalonyl-CoA <=> (R)-Methylmalonyl-CoA. (R)-Methylmalonyl-CoA <=> (S)-Methylmalonyl-CoA (R02765, EC 5.1.99.1). Catalysed by methylmalonyl-CoA/ethylmalonyl-CoA epimerase: Tlet_0178.
(3) (R)-Methylmalonyl-CoA <=> Succinyl-CoA (R00833, EC 5.4.99.2). Catalysed by methylmalonyl-CoA mutase, N-terminal domain: Tlet_0705; methylmalonyl-CoA mutase, C-terminal domain: Tlet_0706.

Further reactions
- L-Leucine <=> 4-Methyl-2-oxopentanoate. L-Leucine + 2-Oxoglutarate <=> 4-Methyl-2-oxopentanoate + L-Glutamate (R01090, EC 2.6.1.42). Catalysed by branched-chain amino acid aminotransferase: Tlet_1058.
- Enzyme N6-(dihydrolipoyl)lysine => Enzyme N6-(lipoyl)lysine. Enzyme N6-(dihydrolipoyl)lysine + NAD+ <=> Enzyme N6-(lipoyl)lysine + NADH + H+ (R07618, EC 1.8.1.4). Catalysed by dihydrolipoyl dehydrogenase: Tlet_0312.
- (S)-2-Methylbutanoyl-CoA => 2-Methylbut-2-enoyl-CoA. (S)-2-Methylbutanoyl-CoA + Acceptor <=> 2-Methylbut-2-enoyl-CoA + Reduced acceptor (R03172, EC 1.3.8.1). Catalysed by butyryl-CoA dehydrogenase: Tlet_1831.
- Acetyl-CoA <=> Acetoacetyl-CoA. 2 Acetyl-CoA <=> CoA + Acetoacetyl-CoA (R00238, EC 2.3.1.9). Catalysed by acetyl-CoA C-acetyltransferase: Tlet_1557.
- 2-Methylpropanoyl-CoA => 2-Methylprop-2-enoyl-CoA. 2-Methylpropanoyl-CoA + Acceptor <=> 2-Methylprop-2-enoyl-CoA + Reduced acceptor (R02661, EC 1.3.8.1). Catalysed by butyryl-CoA dehydrogenase: Tlet_1831.
- L-Valine <=> 3-Methyl-2-oxobutanoic acid. L-Valine + 2-Oxoglutarate <=> 3-Methyl-2-oxobutanoic acid + L-Glutamate (R01214, EC 2.6.1.42). Catalysed by branched-chain amino acid aminotransferase: Tlet_1058.
- L-Isoleucine <=> (S)-3-Methyl-2-oxopentanoic acid. L-Isoleucine + 2-Oxoglutarate <=> (S)-3-Methyl-2-oxopentanoic acid + L-Glutamate (R02199, EC 2.6.1.42). Catalysed by branched-chain amino acid aminotransferase: Tlet_1058.

The pathway described above: Valine, leucine and isoleucine degradation - Pseudothermotoga lettingae
KEGG pathway tle00280
Class: Metabolism > Amino acid metabolism
